Organism: Trueperella bialowiezensis. Proteins placed by automatic annotation (unreviewed entries).

Member: tRNA (guanine(46)-N(7))-methyltransferase (EC 2.1.1.33). Genes: trmB (NCTC13354_01835, A0A3S4YZC5)
  guanosine(46) in tRNA + S-adenosyl-L-methionine = N(7)-methylguanosine(46) in tRNA + S-adenosyl-L-homocysteine [RHEA:42708]

Pathway: N(7)-methylguanine-tRNA biosynthesis (trna modification) in Trueperella bialowiezensis.
